Valine, leucine, and isoleucine metabolism in Rappaport israeli B08008
Subsystem of EMBL GEMs Rappaport israeli B08008, a genome-scale metabolic model of Rappaport israeli B08008. It holds 11 reactions and 4 genes.
The model file names no subsystems; reactions are grouped by the subsystem or pathway that their identifiers have in BiGG, VMH, KEGG or MetaCyc, so a group may be only a fragment of its pathway.

- H+ + 2 Pyruvate -> (S)-2-Acetolactate + CO2 in the cytosol. Acetolactate synthase (EC 2.2.1.6), no gene assigned.
- (R)-2,3-Dihydroxy-3-methylbutanoate + NADP+ <-> (S)-2-Acetolactate + H+ + NADPH in the cytosol. Ketol-acid reductoisomerase (2,3-dihydroxy-3-methylbutanoate) (EC 1.1.1.86), no gene assigned.
- (R)-2,3-Dihydroxy-3-methylbutanoate -> 3-Methyl-2-oxobutanoate + H2O in the cytosol. Dihydroxy-acid dehydratase (2,3-dihydroxy-3-methylbutanoate) (EC 4.2.1.9), encoded by WP_072281308.1.
- 2-Oxoglutarate + L-Valine <-> 3-Methyl-2-oxobutanoate + L-Glutamate in the cytosol. Valine transaminase (EC 2.6.1.6), encoded by WP_072281929.1.
- 2-Oxoglutarate + L-Isoleucine <-> (S)-3-Methyl-2-oxopentanoate + L-Glutamate in the cytosol. Isoleucine transaminase (EC 2.6.1.42), encoded by WP_072281929.1.
- 2-Oxoglutarate + L-Leucine <-> 4-Methyl-2-oxopentanoate + L-Glutamate in the cytosol. Leucine transaminase (EC 2.6.1.67), encoded by WP_072281929.1.
- 4-Methyl-2-oxopentanoate + L-Glutamate -> 2-Oxoglutarate + L-Leucine in the cytosol. Leucine transaminase (irreversible) (EC 2.6.1.67), encoded by WP_072280879.1.
- L-Threonine -> 2-Oxobutanoate + Ammonium in the cytosol. L-threonine deaminase (EC 4.3.1.19), encoded by WP_072281033.1.
- 2-Oxobutanoate + H+ + Pyruvate -> (S)-2-Aceto-2-hydroxybutanoate + CO2 in the cytosol. 2-aceto-2-hydroxybutanoate synthase (EC 2.2.1.6), no gene assigned.
- (S)-2-Aceto-2-hydroxybutanoate + H+ + NADPH <-> (R)-2,3-Dihydroxy-3-methylpentanoate + NADP+ in the cytosol. Ketol-acid reductoisomerase (2-Acetolactate) (EC 1.1.1.86), no gene assigned.
- (R)-2,3-Dihydroxy-3-methylpentanoate -> (S)-3-Methyl-2-oxopentanoate + H2O in the cytosol. Dihydroxy-acid dehydratase (2,3-dihydroxy-3-methylpentanoate) (EC 4.2.1.9), encoded by WP_072281308.1.

Genes: WP_072281308.1, WP_072281929.1, WP_072280879.1, WP_072281033.1